EMBL GEMs Clostridium intestinale URNW: Carbohydrates and related molecules
Organism: Clostridium intestinale URNW
11 reactions and 7 genes.
The model file names no subsystems; reactions are grouped by the subsystem or pathway that their identifiers have in BiGG, VMH, KEGG or MetaCyc, so a group may be only a fragment of its pathway.

reaction | equation | compartment | EC | gene rule | PMID
Aldehyde dehydrogenase  aminoacetaldehyde  NAD | H2O + NAD+ + Aminoacetaldehyde -> Glycine + H+ + NADH | cytosol | - | - | -
Arabinose reductase | L-Arabinose + H+ + NADPH <-> NADP+ + L Arabinitol | cytosol | 1.1.1.2, 1.1.1.21 | WP_084765187.1 | -
Beta glucosidase  cellobiose | H2O + Cellobiose -> 2 D-Glucose | extracellular space | 3.2.1.21, 3.2.1.74 | WP_021801778.1 | -
Beta glucosidase  methyl alpha D glucoside | H2O + Alpha Methyl D glucoside -> D-Glucose + Methanol | extracellular space | 3.2.1.21 | WP_021801778.1 | -
Beta glucosidase | H2O + Beta Methylglucoside -> D-Glucose + Methanol | extracellular space | 3.2.1.21 | WP_021801778.1 | -
Glyoxalate carboligase | 2 Glyoxylate + H+ -> CO2 + 2 Hydroxy 3 oxopropanoate | cytosol | 4.1.1.47 | - | -
2 hydroxy 3 oxopropionate reductase  NAD | (R)-Glycerate + NAD+ <-> H+ + NADH + 2 Hydroxy 3 oxopropanoate | cytosol | 1.1.1, 1.1.1.60 | WP_021803069.1 | -
Alpha N arabinofuranosidase | 3 H2O + Alpha L Arabinan -> 3 L-Arabinose | extracellular space | - | WP_051356248.1 | -
Methyl cis aconitase | 2-Methylcitrate <-> Methylisocitrate | cytosol | - | - | -
B phosphoglucomutase | Beta D glucose 6 phosphate <-> Beta D Glucose 1 phosphate | cytosol | 5.4.2.6 | WP_021802785.1 | -
Salicin 6 phosphate glucohydrolase | H2O + Salicin 6-phosphate -> D-Glucose 6-phosphate + 2 Hydroxymethyl phenol | cytosol | 3.2.1.86 | WP_021800958.1 or WP_021801486.1 | -